L-methionine biosynthesis via de novo pathway in Nocardia puris

Class: Amino-acid biosynthesis. Proteins placed by automatic annotation (unreviewed entries).

Sub-pathway: L-homocysteine from O-succinyl-L-homoserine
Step 1 of 1. Genes: metZ (DFR74_110123, A0A366DEC5)
  O-succinyl-L-homoserine + hydrogen sulfide = L-homocysteine + succinate [RHEA:27826]

Sub-pathway: L-homoserine from L-aspartate
Step 1 of 3: aspartate kinase (EC 2.7.2.4). Genes: DFR74_11741 (A0A366D2C7)
  L-aspartate + ATP = 4-phospho-L-aspartate + ADP [RHEA:23776]
Step 2 of 3: aspartate-semialdehyde dehydrogenase (EC 1.2.1.11). Genes: asd (DFR74_11740, A0A366D2F3)
  L-aspartate 4-semialdehyde + phosphate + NADP(+) = 4-phospho-L-aspartate + NADPH + H(+) [RHEA:24284]
Step 3 of 3: homoserine dehydrogenase (EC 1.1.1.3). Genes: DFR74_11426 (A0A366D626)
  L-homoserine + NAD(+) = L-aspartate 4-semialdehyde + NADH + H(+) [RHEA:15757]
  L-homoserine + NADP(+) = L-aspartate 4-semialdehyde + NADPH + H(+) [RHEA:15761]

Sub-pathway: L-methionine from L-homocysteine (MetE route)
Step 1 of 1: 5-methyltetrahydropteroyltriglutamate--homocysteine S-methyltransferase (EC 2.1.1.14). Genes: metE (DFR74_101784, A0A366E383)
  5-methyltetrahydropteroyltri-L-glutamate + L-homocysteine = tetrahydropteroyltri-L-glutamate + L-methionine [RHEA:21196]

Sub-pathway: L-methionine from L-homocysteine (MetH route)
Step 1 of 1: methionine synthase (EC 2.1.1.13). Genes: DFR74_102778 (A0A366DWS5)
  (6S)-5-methyl-5,6,7,8-tetrahydrofolate + L-homocysteine = (6S)-5,6,7,8-tetrahydrofolate + L-methionine [RHEA:11172]

Sub-pathway: O-acetyl-L-homoserine from L-homoserine
Step 1 of 1: homoserine O-acetyltransferase (EC 2.3.1.31). Genes: metXA (DFR74_10824, A0A366DGZ7)
  L-homoserine + acetyl-CoA = O-acetyl-L-homoserine + CoA [RHEA:13701]

Not placed at a step:
Other members. Genes: DFR74_10563 (A0A366DKU3)
